Protein lipoylation via exogenous pathway in Botrytis porri

Class: Protein modification. Proteins placed by automatic annotation (unreviewed entries).

Other members. Genes: BPOR_0015g00030 (A0A4Z1L5X8)
